(S)-allantoin degradation in Labilithrix luteola

Class: Nitrogen metabolism. Proteins placed by automatic annotation (unreviewed entries).

Sub-pathway: (S)-ureidoglycolate from allantoate (aminidohydrolase route)
Step 1 of 1: allantoicase (EC 3.5.3.4). Genes: alc (AKJ09_06010, A0A0K1Q142)
  allantoate + H2O = (S)-ureidoglycolate + urea [RHEA:11016]
